Organism: Lupinus albus
Source: MapMan bin assignment (PLAZA 5.0)

3-deoxy-D-arabino-heptulosonate 7-phosphate (DAHP) synthase (5):
Lalb_Chr04g0253071, Lalb_Chr10g0102491, Lalb_Chr17g0344241, Lalb_Chr18g0060501, Lalb_Chr23g0270421

3-dehydroquinate synthase (2):
Lalb_Chr05g0212261, Lalb_Chr09g0321611

3-dehydroquinate dehydratase and dehydrogenase (1):
Lalb_Chr16g0383431

Kinase (3):
Lalb_Chr02g0156741 Lalb_Chr12g0203521 Lalb_Chr13g0296211

3-phosphate (EPSP) synthase (2):
Lalb_Chr07g0189911, Lalb_Chr12g0208181

Chorismate synthase (2):
Lalb_Chr02g0142141, Lalb_Chr06g0162271

MapMan bin: Amino acid metabolism > biosynthesis > shikimate family > shikimate pathway
Identifier: 4.1.5.1
Parent bin: Amino acid metabolism > biosynthesis > shikimate family
Child terms with annotated genes: Amino acid metabolism > biosynthesis > shikimate family > shikimate pathway > 3-deoxy-D-arabino-heptulosonate 7-phosphate (DAHP) synthase (5); Amino acid metabolism > biosynthesis > shikimate family > shikimate pathway > 3-dehydroquinate synthase (2); Amino acid metabolism > biosynthesis > shikimate family > shikimate pathway > 3-dehydroquinate dehydratase and shikimate dehydrogenase (1); Amino acid metabolism > biosynthesis > shikimate family > shikimate pathway > shikimate kinase (3); Amino acid metabolism > biosynthesis > shikimate family > shikimate pathway > 5-enolpyruvyl-shikimate 3-phosphate (EPSP) synthase (2); Amino acid metabolism > biosynthesis > shikimate family > shikimate pathway > chorismate synthase (2)
